beta-Alanine metabolism - Acidothermus cellulolyticus
KEGG pathway ace00410
Organism: Acidothermus cellulolyticus (Prokaryotes > Bacteria > Actinomycetota > Acidothermus)
The steps and any description are KEGG's general ones. This genome's genes are matched to them by orthology.
Class: Metabolism > Metabolism of other amino acids

Reactions:
3-Oxopropanoate => Acetyl-CoA. 3-Oxopropanoate + CoA + NAD+ <=> Acetyl-CoA + CO2 + NADH + H+ (R00705, EC 1.2.1.18, 1.2.1.27). Catalysed by malonate-semialdehyde dehydrogenase (acetylating) / methylmalonate-semialdehyde dehydrogenase: Acel_1799.
3-Oxopropanoate => Acetyl-CoA. 3-Oxopropanoate + CoA + NADP+ <=> Acetyl-CoA + CO2 + NADPH + H+ (R00706, EC 1.2.1.18). Catalysed by malonate-semialdehyde dehydrogenase (acetylating) / methylmalonate-semialdehyde dehydrogenase: Acel_1799.
beta-Alanine <=> 3-Oxopropanoate. beta-Alanine + 2-Oxoglutarate <=> 3-Oxopropanoate + L-Glutamate (R00908, EC 2.6.1.19). Catalysed by 4-aminobutyrate aminotransferase / (S)-3-amino-2-methylpropionate transaminase / 5-aminovalerate transaminase: Acel_1093.
beta-Alanine => Pantothenate. ATP + (R)-Pantoate + beta-Alanine <=> AMP + Diphosphate + Pantothenate (R02473, EC 6.3.2.1). Catalysed by pantoate--beta-alanine ligase: Acel_0211.
L-Aspartate => beta-Alanine. L-Aspartate <=> beta-Alanine + CO2 (R00489, EC 4.1.1.11). Catalysed by aspartate 1-decarboxylase: Acel_0212.
